A KEGG organism pathway
Organism: Pseudodesulfovibrio cashew (Prokaryotes > Bacteria > Thermodesulfobacteriota > Pseudodesulfovibrio)
The steps and any description are KEGG's general ones. This genome's genes are matched to them by orthology.

## Genes
- GM415_01320: anthranilate synthase component I family protein [K01657; EC 4.1.3.27]
- GM415_01325: aminodeoxychorismate/anthranilate synthase component II [K01658; EC 4.1.3.27]
- GM415_14625: hypothetical protein [K11530; EC 5.3.1.32]
- GM415_01790: ABC transporter substrate-binding protein [K02055]
- GM415_17835: extracellular solute-binding protein [K02055]
- GM415_01800: ABC transporter permease subunit [K02053]
- GM415_17845: ABC transporter permease subunit [K02053]
- GM415_01795: ABC transporter permease subunit [K02054]
- GM415_17840: ABC transporter permease subunit [K02054]
- GM415_01785: ATP-binding cassette domain-containing protein [K02052]
- GM415_17830: ATP-binding cassette domain-containing protein [K02052]
- GM415_00240: ABC transporter substrate-binding protein [K01999]
- GM415_02105: ABC transporter substrate-binding protein [K01999]
- GM415_05680: ABC transporter substrate-binding protein [K01999]
- GM415_07025: ABC transporter substrate-binding protein [K01999]
- GM415_07745: ABC transporter substrate-binding protein [K01999]
- GM415_07970: ABC transporter substrate-binding protein [K01999]
- GM415_09975: ABC transporter substrate-binding protein [K01999]
- GM415_11280: ABC transporter substrate-binding protein [K01999]
- GM415_14630: ABC transporter substrate-binding protein [K01999]
- GM415_16825: ABC transporter substrate-binding protein [K01999]
- GM415_00245: branched-chain amino acid ABC transporter permease [K01997]
- GM415_02110: branched-chain amino acid ABC transporter permease [K01997]
- GM415_07030: branched-chain amino acid ABC transporter permease [K01997]
- GM415_07735: branched-chain amino acid ABC transporter permease [K01997]
- GM415_09980: branched-chain amino acid ABC transporter permease [K01997]
- GM415_15955: branched-chain amino acid ABC transporter permease [K01997]
- GM415_16820: branched-chain amino acid ABC transporter permease LivH [K01997]
- GM415_00250: branched-chain amino acid ABC transporter permease [K01998]
- GM415_02115: branched-chain amino acid ABC transporter permease [K01998]
- livM (GM415_07035): high-affinity branched-chain amino acid ABC transporter permease LivM [K01998]
- GM415_07740: branched-chain amino acid ABC transporter permease [K01998]
- GM415_09985: branched-chain amino acid ABC transporter permease [K01998]
- GM415_15950: branched-chain amino acid ABC transporter permease [K01998]
- livM (GM415_16815): high-affinity branched-chain amino acid ABC transporter permease LivM [K01998]
- GM415_00230: ATP-binding cassette domain-containing protein [K01995]
- GM415_02120: ATP-binding cassette domain-containing protein [K01995]
- GM415_07020: ATP-binding cassette domain-containing protein [K01995]
- GM415_07725: ATP-binding cassette domain-containing protein [K01995]
- GM415_09990: ATP-binding cassette domain-containing protein [K01995]
- GM415_15945: ATP-binding cassette domain-containing protein [K01995]
- GM415_16810: ATP-binding cassette domain-containing protein [K01995]
- GM415_00235: ATP-binding cassette domain-containing protein [K01996]
- GM415_02125: ATP-binding cassette domain-containing protein [K01996]
- GM415_07040: ATP-binding cassette domain-containing protein [K01996]
- GM415_07750: ATP-binding cassette domain-containing protein [K01996]
- GM415_09995: ATP-binding cassette domain-containing protein [K01996]
- GM415_15940: ATP-binding cassette domain-containing protein [K01996]
- GM415_16805: ATP-binding cassette domain-containing protein [K01996]
- GM415_00655: AMP-binding protein [K01897; EC 6.2.1.3]
- GM415_02095: AMP-binding protein [K01897; EC 6.2.1.3]
- GM415_07730: AMP-binding protein [K01897; EC 6.2.1.3]
- GM415_00960: cyclic nucleotide-binding domain-containing protein [K10914]
- GM415_01210: cyclic nucleotide-binding domain-containing protein [K10914]
- ribD (GM415_08095): bifunctional diaminohydroxyphosphoribosylaminopyrimidine deaminase/5-amino-6-(5-phosphoribosylamino)uracil reductase RibD [K11752; EC 3.5.4.26, 1.1.1.193]
- GM415_03540: EamA-like transporter family protein [K09936]
- GM415_12200: ABC transporter substrate-binding protein [K02035]
- GM415_15730: peptide-binding protein [K02035]
- GM415_17585: ABC transporter substrate-binding protein [K02035]
- GM415_12195: ABC transporter permease subunit [K02033]
- GM415_17590: ABC transporter permease subunit [K02033]
- GM415_00020: ABC transporter permease subunit [K02034]
- GM415_12190: ABC transporter permease subunit [K02034]
- GM415_17595: ABC transporter permease subunit [K02034]
- GM415_12185: ATP-binding cassette domain-containing protein [K02031]
- GM415_14450: ATP-binding cassette domain-containing protein [K02031]
- GM415_17600: ATP-binding cassette domain-containing protein [K02031]
- GM415_12180: ATP-binding cassette domain-containing protein [K02032]
- GM415_14455: dipeptide ABC transporter ATP-binding protein [K02032]
- yidC (GM415_00995): membrane protein insertase YidC [K03217]
- secE (GM415_11635): preprotein translocase subunit SecE [K03073]
- secG (GM415_14070): preprotein translocase subunit SecG [K03075]
- secY (GM415_11795): preprotein translocase subunit SecY [K03076]
- yajC (GM415_13930): preprotein translocase subunit YajC [K03210]
- secA (GM415_07325): preprotein translocase subunit SecA [K03070; EC 7.4.2.8]
- ftsY (GM415_15150): signal recognition particle-docking protein FtsY [K03110]
- GM415_08025: signal recognition particle protein [K03106; EC 3.6.5.4]

Name of this pathway: Quorum sensing - Pseudodesulfovibrio cashew
KEGG pathway psel02024
Class: Cellular Processes > Cellular community - prokaryotes

Quorum sensing (QS) is a regulatory system that allows bacteria to share information about cell density and adjust gene expression accordingly. All QS bacteria produce and release chemical signal molecules called autoinducers (AIs) that increase in concentration as a function of cell density. The most commonly studied AIs belong to one of the following three categories: acylated homoserine lactones, also referred to as AI-1, used by Gram-negative bacteria; peptide signals, used by Gram-positive bacteria; and AI-2, used by both Gram-negative and Gram-positive bacteria. QS can be divided into at least 4 steps: production of AIs by the bacterial cell; release of AIs, either actively or passively, into the surrounding environment; recognition of AIs by specific receptors; and leading to changes in gene regulation once they exceed a threshold concentration. The processes controlled by QS include virulence, competence, conjugation, antibiotic production, motility, sporulation, and biofilm formation.
